A KEGG organism pathway
Organism: Ochotona princeps (American pika) (Eukaryotes > Animals > Mammals > Lagomorpha)
Projected from a reference pathway through KEGG orthologs, so not all of it need apply to this organism.

Genes
EIF2S1 (101522715): eukaryotic translation initiation factor 2 subunit 1 [K03237]
EIF2S2 (101524951): translation initiation factor 2 subunit 2 [K03238]
EIF2B1 (101522246): translation initiation factor eIF-2B subunit alpha [K03239]
EIF2B5 (101529503): translation initiation factor eIF-2B subunit epsilon [K03240]
EIF2B3 (101524680): translation initiation factor eIF-2B subunit gamma [K03241]
EIF2S3 (101536257): translation initiation factor 2 subunit 3 [K03242]
EIF2B4 (101517229): translation initiation factor eIF-2B subunit delta [K03680]
EIF2B2 (101527461): translation initiation factor eIF-2B subunit beta [K03754]
HSPA9 (101519685): stress-70 protein, mitochondrial [K04043]
101520309: 60 kDa heat shock protein, mitochondrial-like [K04077; EC 5.6.1.7]
HSPD1 (101526281): 60 kDa heat shock protein, mitochondrial isoform X1 [K04077; EC 5.6.1.7]
101523562: LOW QUALITY PROTEIN: heat shock protein HSP 90-beta-like [K04079]
HSP90AA1 (101524703): heat shock protein HSP 90-alpha [K04079]
HSP90AB1 (101524887): heat shock protein HSP 90-beta [K04079]
ATF4 (101521567): cyclic AMP-dependent transcription factor ATF-4 [K04374]
DDIT3 (101525099): DNA damage-inducible transcript 3 protein [K04452]
PPP1CB (101522201): serine/threonine-protein phosphatase PP1-beta catalytic subunit isoform X1 [K06269; EC 3.1.3.16]
PPP1CA (101525073): serine/threonine-protein phosphatase PP1-alpha catalytic subunit isoform X1 [K06269; EC 3.1.3.16]
PPP1CC (101533284): serine/threonine-protein phosphatase PP1-gamma catalytic subunit isoform X1 [K06269; EC 3.1.3.16]
MTOR (101525384): serine/threonine-protein kinase mTOR [K07203; EC 2.7.11.1]
RPTOR (101536034): regulatory-associated protein of mTOR [K07204]
CHAC1 (101516632): glutathione-specific gamma-glutamylcyclotransferase 1 isoform X2 [K07232; EC 4.3.2.7]
CHAC2 (101530268): glutathione-specific gamma-glutamylcyclotransferase 2 isoform X1 [K07232; EC 4.3.2.7]
MLST8 (101531258): target of rapamycin complex subunit LST8 isoform X2 [K08266]
DDIT4 (101522117): DNA damage-inducible transcript 4 protein [K08270]
GABARAP (101520427): gamma-aminobutyric acid receptor-associated protein-like [K08341]
GABARAPL2 (101523275): gamma-aminobutyric acid receptor-associated protein-like 2 [K08341]
GABARAPL1 (101523719): gamma-aminobutyric acid receptor-associated protein-like 1 [K08341]
101536615: gamma-aminobutyric acid receptor-associated protein [K08341]
101517458: lon protease homolog, mitochondrial-like [K08675; EC 3.4.21.53]
LONP1 (101524431): lon protease homolog, mitochondrial [K08675; EC 3.4.21.53]
EIF2AK3 (101527487): eukaryotic translation initiation factor 2-alpha kinase 3 [K08860; EC 2.7.11.1]
ATF5 (101518181): activating transcription factor 5 [K09044]
HSPA5 (101516293): endoplasmic reticulum chaperone BiP [K09490; EC 5.6.1.10]
PMAIP1 (105942711): phorbol-12-myristate-13-acetate-induced protein 1 [K10131]
BBC3 (101534750): bcl-2-binding component 3 isoform X2 [K10132]
TELO2 (101518975): LOW QUALITY PROTEIN: telomere length regulation protein TEL2 homolog [K11137]
PPP1R15A (101532419): protein phosphatase 1 regulatory subunit 15A [K14019]
KEG02_t06 (64986465): tRNA Met [K14230]
AKT1S1 (101519220): proline-rich AKT1 substrate 1 [K16184]
EIF2AK1 (101533149): eukaryotic translation initiation factor 2-alpha kinase 1 [K16194; EC 2.7.11.1]
EIF2AK2 (105941681): interferon-induced, double-stranded RNA-activated protein kinase [K16195; EC 2.7.11.1]
EIF2AK4 (101530578): eIF-2-alpha kinase GCN2 [K16196; EC 2.7.11.1]
PPP1R15B (101531311): protein phosphatase 1 regulatory subunit 15B [K17558]
TRIB3 (101523039): tribbles homolog 3 [K19518]
GRB10 (101533322): growth factor receptor-bound protein 10 isoform X1 [K20064]
DEPTOR (101516486): DEP domain-containing mTOR-interacting protein isoform X1 [K20402]
TTI1 (101534229): TELO2-interacting protein 1 homolog [K20403]
FGF21 (101533375): fibroblast growth factor 21 [K22429]
CHCHD2 (101522771): coiled-coil-helix-coiled-coil-helix domain-containing protein 2 [K22758]
CHCHD10 (101530132): coiled-coil-helix-coiled-coil-helix domain-containing protein 10 [K22759]
OMA1 (101529702): metalloendopeptidase OMA1, mitochondrial [K23010; EC 3.4.24.-]

The pathway described above: Integrated stress response (ISR) signaling pathway - Ochotona princeps (American pika)
KEGG pathway opi04156
Class: Cellular Processes > Cell growth and death
